# RNA processing > pre-RNA splicing > U2-type-intron-specific major spliceosome > U1/U2/U4/U5-associated Sm accessory ribonucleoprotein complex > component Sm-B

Organism: Beta vulgaris subsp. vulgaris
Source: MapMan bin assignment (MapMan store resource 534)

Genes assigned to this bin (1):
- bv2_033290_mtje

Identifier: 16.1.1.6.1
Parent bin: RNA processing > pre-RNA splicing > U2-type-intron-specific major spliceosome > U1/U2/U4/U5-associated Sm accessory ribonucleoprotein complex
